L-methionine biosynthesis via salvage pathway in Paraglaciecola hydrolytica

Class: Amino-acid biosynthesis. Proteins placed by automatic annotation (unreviewed entries).

Sub-pathway: S-methyl-5-thio-alpha-D-ribose 1-phosphate from S-methyl-5'-thioadenosine (hydrolase route)
Step 1 of 2: adenosylhomocysteine nucleosidase (EC 3.2.2.9); methylthioadenosine nucleosidase (EC 3.2.2.16). Genes: mtnN (AX660_14065, A0A136A207)
  S-methyl-5'-thioadenosine + H2O = 5-(methylsulfanyl)-D-ribose + adenine [RHEA:13617]
  5'-deoxyadenosine + H2O = 5-deoxy-D-ribose + adenine [RHEA:29859]
  S-adenosyl-L-homocysteine + H2O = S-(5-deoxy-D-ribos-5-yl)-L-homocysteine + adenine [RHEA:17805]
